Selenocysteinyl-tRNA(Sec) biosynthesis in Oceanobacillus oncorhynchi

Class: Aminoacyl-tRNA biosynthesis. Proteins placed by automatic annotation (unreviewed entries).

Sub-pathway: L-seryl-tRNA(Sec) from L-serine and tRNA(Sec)
Step 1 of 1: serine--tRNA ligase (EC 6.1.1.11). Genes: serS (BN997_00086, A0A0A1MKD9)
  tRNA(Ser) + L-serine + ATP = L-seryl-tRNA(Ser) + AMP + diphosphate + H(+) [RHEA:12292]
  tRNA(Sec) + L-serine + ATP = L-seryl-tRNA(Sec) + AMP + diphosphate + H(+) [RHEA:42580]
